16S rRNA modification in Neotabrizicola shimadae N10

Genome GCF_019623905.1 (Alphaproteobacteria); 12 of 16 orthologous groups present.

- RsmA, 16S rRNA A1518 and A1519 N6-dimethyltransferase RsmA/KsgA/DIM1 (COG0030; EC 2.1.1.182): JO391_RS06530 (WP_220663520.1, 283 aa)
- RsmB, 16S rRNA C967 or C1407 C5-methylase, RsmB/RsmF family (COG0144; EC 2.1.1.176): JO391_RS05565 (WP_220663198.1, 381 aa), JO391_RS17475 (WP_220661713.1, 419 aa)
- RsmC, 16S rRNA G1207 or 23S rRNA G1835 methylase RsmC/RlmG (COG2813; EC 2.1.1.172;EC 2.1.1.174): JO391_RS02185 (WP_220662580.1, 342 aa)
- RsmD, 16S rRNA G966 N2-methylase RsmD (COG0742; EC 2.1.1.171): JO391_RS16130 (WP_220661464.1, 187 aa)
- RsmE, 16S rRNA U1498 N3-methylase RsmE (COG1385; EC 2.1.1.193): JO391_RS10400 (WP_220660425.1, 242 aa)
- RsmG, 16S rRNA G527 N7-methylase RsmG (COG0357; EC 2.1.1.170): JO391_RS17050 (WP_259444740.1, 212 aa)
- RmsH, 16S rRNA C1402 N4-methylase RsmH (COG0275; EC 2.1.1.199): JO391_RS02345 (WP_220662606.1, 335 aa)
- RsmI, 16S rRNA C1402 (ribose-2'-O) methylase RsmI (COG0313; EC 2.1.1.198): JO391_RS03245 (WP_259444813.1, 296 aa)
- RimM, 16S rRNA maturation factor RimM (COG0806): JO391_RS10045 (WP_220660364.1, 167 aa)
- RsuA, 16S rRNA U516 or 23S rRNA U2605 pseudouridylate synthase RsuA (COG1187; EC 5.4.99.19): JO391_RS05280 (WP_220663145.1, 196 aa), JO391_RS09570 (WP_220664302.1, 309 aa)
- YbeY, 16S rRNA maturation RNase YbeY (COG0319): JO391_RS12460 (WP_220660805.1, 167 aa)
- RlmE, 16S rRNA U1369 methylase RlmE/FtsJ (COG0293): JO391_RS07005 (WP_220663676.1, 250 aa)
Not found in this genome: IMP4 (COG2136), Nop10 (COG2260), Tsr3 (COG2042), GAR1 (COG3277)
